DNA replication in Knoellia locipacati

Class: Genetic information processing. Proteins placed by automatic annotation (unreviewed entries).

Member: ribonucleoside-diphosphate reductase (EC 1.17.4.1). Genes: KLO01_11760 (A0A512SYU6), nrdB (KLO01_11770, A0A512SYU7)
  a 2'-deoxyribonucleoside 5'-diphosphate + [thioredoxin]-disulfide + H2O = a ribonucleoside 5'-diphosphate + [thioredoxin]-dithiol [RHEA:23252]
